Ribosome 30S subunit in archaeon bin1429

Genome GCA_020343435.1 (Other_Archaea); 15 of 21 orthologous groups present.

- RpsB, Ribosomal protein S2 (COG0052): JSW08_00485 (UCD21012.1, 262 aa)
- RpsC, Ribosomal protein S3 (COG0092): JSW08_03875 (UCD20882.1, 222 aa)
- RpsD, Ribosomal protein S4 or related protein (COG0522): JSW08_03540 (UCD20820.1, 152 aa)
- RpsE, Ribosomal protein S5 (COG0098): JSW08_03805 (UCD20868.1, 229 aa)
- RpsG, Ribosomal protein S7 (COG0049): JSW08_01575 (UCD21215.1, 194 aa)
- RpsH, Ribosomal protein S8 (COG0096): JSW08_03830 (UCD20873.1, 128 aa)
- RpsI, Ribosomal protein S9 (COG0103): JSW08_03570 (UCD20825.1, 140 aa)
- RpsJ, Ribosomal protein S10 (COG0051): JSW08_00970 (UCD21104.1, 102 aa)
- RpsK, Ribosomal protein S11 (COG0100): JSW08_03545 (UCD20821.1, 130 aa)
- RpsL, Ribosomal protein S12 (COG0048): JSW08_01585 (UCD21217.1, 140 aa)
- RpsM, Ribosomal protein S13 (COG0099): JSW08_03535 (UCD20819.1, 153 aa)
- RpsN, Ribosomal protein S14 (COG0199): JSW08_03835 (UCD20874.1, 76 aa)
- RpsO, Ribosomal protein S15P/S13E (COG0184): JSW08_01030 (UCD21115.1, 129 aa)
- RpsQ, Ribosomal protein S17 (COG0186): JSW08_03860 (UCD20879.1, 103 aa)
- RpsS, Ribosomal protein S19 (COG0185): JSW08_03885 (UCD20884.1, 128 aa)
Not found in this genome: RpsA (COG0539), RpsF (COG0360), RpsP (COG0228), RpsR (COG0238), RpsT (COG0268), RpsU (COG0828)
